Aromatic Compounds Degradation, B Ketoadipate pathway in Corynebacterium genitalium ATCC 33030
Subsystem of EMBL GEMs Corynebacterium genitalium ATCC 33030, a genome-scale metabolic model of Corynebacterium genitalium ATCC 33030. It holds 6 reactions and 2 genes.
The model file names no subsystems; reactions are grouped by the subsystem or pathway that their identifiers have in BiGG, VMH, KEGG or MetaCyc, so a group may be only a fragment of its pathway.

1. Vanillateoxygen oxidoreductase  demethylating (VNTDM), EC 1.14.13.82
   H+ + NADH + O2 + Vanillate → Formaldehyde + H2O + NAD+ + 3,4-Dihydroxybenzoate  (cytosol)

2. Protocatechuate 3 4 dioxygenase (PCADYOX), EC 1.13.11.3
   O2 + 3,4-Dihydroxybenzoate → 2 H+ + Cis,cis-Butadiene-1,2,4-tricarboxylate  (cytosol)

3. MUCCY kt (MUCCY_kt), EC 5.5.1.2
   H+ + Cis,cis-Butadiene-1,2,4-tricarboxylate → 4-Carboxymuconolactone  (cytosol)

4. 4CMLCL kt (4CMLCL_kt), EC 4.1.1.44
   H+ + 4-Carboxymuconolactone → CO2 + 5-Oxo-4,5-dihydrofuran-2-acetate  (cytosol)
   Genes: WP_005290392.1

5. 3-oxoadipate enol-lactone hydrolase (OXOAEL), EC 3.1.1.24
   H2O + 5-Oxo-4,5-dihydrofuran-2-acetate → H+ + 3-Oxoadipate  (cytosol)
   Genes: WP_005289095.1

6. 3-oxoadipate CoA-transferase (3OADPCOAT), EC 2.8.3.6
   Succinyl-CoA + 3-Oxoadipate → 3-Oxoadipyl-CoA + Succinate  (cytosol)